# Riboflavin metabolism - Corynebacterium auris
KEGG pathway caui00740
Organism: Corynebacterium auris (Prokaryotes > Bacteria > Actinomycetota > Corynebacterium)
Genes are placed on KEGG's reference pathway by orthology. The organism may not use every step.
Only part of this genome's gene assignments is listed here.
Class: Metabolism > Metabolism of cofactors and vitamins

## Riboflavin biosynthesis, plants and bacteria, GTP => riboflavin/FMN/FAD (module M00125, partly present)
1. GTP => 2,5-Diamino-6-(5-phospho-D-ribosylamino)pyrimidin-4(3H)-one. GTP + 4 H2O <=> Formate + 2,5-Diamino-6-(5-phospho-D-ribosylamino)pyrimidin-4(3H)-one + 2 Orthophosphate (R00425, EC 3.5.4.25). Catalysed by 3,4-dihydroxy 2-butanone 4-phosphate synthase / GTP cyclohydrolase II: ribBA1 (CAURIS_06115).
2. 2,5-Diamino-6-(5-phospho-D-ribosylamino)pyrimidin-4(3H)-one => 5-Amino-6-(5'-phosphoribosylamino)uracil. 2,5-Diamino-6-(5-phospho-D-ribosylamino)pyrimidin-4(3H)-one + H2O <=> 5-Amino-6-(5'-phosphoribosylamino)uracil + Ammonia (R03459, EC 3.5.4.26). Catalysed by diaminohydroxyphosphoribosylaminopyrimidine deaminase / 5-amino-6-(5-phosphoribosylamino)uracil reductase: ribD (CAURIS_06125).
3. 5-Amino-6-(5'-phosphoribosylamino)uracil => 5-Amino-6-(5'-phospho-D-ribitylamino)uracil. 5-Amino-6-(5'-phospho-D-ribitylamino)uracil + NADP+ <=> 5-Amino-6-(5'-phosphoribosylamino)uracil + NADPH + H+ (R03458, EC 1.1.1.193). Catalysed by diaminohydroxyphosphoribosylaminopyrimidine deaminase / 5-amino-6-(5-phosphoribosylamino)uracil reductase: ribD.
4. 5-Amino-6-(5'-phospho-D-ribitylamino)uracil => 5-Amino-6-(1-D-ribitylamino)uracil. Reaction R07280.
5. New starting compound: D-Ribulose 5-phosphate => L-3,4-Dihydroxybutan-2-one 4-phosphate. D-Ribulose 5-phosphate <=> L-3,4-Dihydroxybutan-2-one 4-phosphate + Formate (R07281, EC 4.1.99.12). Catalysed by 3,4-dihydroxy 2-butanone 4-phosphate synthase: ribBA2 (CAURIS_10275); 3,4-dihydroxy 2-butanone 4-phosphate synthase / GTP cyclohydrolase II: ribBA1.
6. 5-Amino-6-(1-D-ribitylamino)uracil + L-3,4-Dihydroxybutan-2-one 4-phosphate => 6,7-Dimethyl-8-(D-ribityl)lumazine. 5-Amino-6-(1-D-ribitylamino)uracil + L-3,4-Dihydroxybutan-2-one 4-phosphate <=> 6,7-Dimethyl-8-(D-ribityl)lumazine + 2 H2O + Orthophosphate (R04457, EC 2.5.1.78). Catalysed by 6,7-dimethyl-8-ribityllumazine synthase: ribH (CAURIS_06110).
7. 6,7-Dimethyl-8-(D-ribityl)lumazine => Riboflavin. 2 6,7-Dimethyl-8-(D-ribityl)lumazine <=> Riboflavin + 5-Amino-6-(1-D-ribitylamino)uracil (R00066, EC 2.5.1.9). Catalysed by riboflavin synthase: ribE (CAURIS_06120).
8. Riboflavin => FMN. ATP + Riboflavin <=> ADP + FMN (R00549, EC 2.7.1.26). Catalysed by riboflavin kinase / FMN adenylyltransferase: ribF (CAURIS_06905).
9. FMN => FAD. ATP + FMN <=> Diphosphate + FAD (R00161, EC 2.7.7.2). Catalysed by riboflavin kinase / FMN adenylyltransferase: ribF.
